Pathway: Citrate cycle (TCA cycle) - Psychrobacter cryohalolentis
KEGG pathway pcr00020
Organism: Psychrobacter cryohalolentis (Prokaryotes > Bacteria > other Gammaproteobacteria > Psychrobacter)
Derived from the reference map by orthology, which does not show that the pathway is active here.
Class: Metabolism > Carbohydrate metabolism

[Citrate cycle (TCA cycle, Krebs cycle) (module M00009, complete in this genome)]
1. Acetyl-CoA + Oxaloacetate <=> Citrate. Citrate + CoA <=> Acetyl-CoA + H2O + Oxaloacetate (R00351, EC 2.3.3.1). Catalysed by citrate synthase: Pcryo_0106.
2. Citrate <=> Isocitrate. Citrate <=> cis-Aconitate + H2O (R01325, EC 4.2.1.3). Catalysed by aconitate hydratase: Pcryo_2384; aconitate hydratase 2 / 2-methylisocitrate dehydratase: Pcryo_0746. Then: Isocitrate <=> cis-Aconitate + H2O (R01900, EC 4.2.1.3). Catalysed by aconitate hydratase: Pcryo_2384; aconitate hydratase 2 / 2-methylisocitrate dehydratase: Pcryo_0746. Alternatively: Citrate <=> Isocitrate (R01324, EC 4.2.1.3). Catalysed by aconitate hydratase: Pcryo_2384; aconitate hydratase 2 / 2-methylisocitrate dehydratase: Pcryo_0746.
3. Isocitrate => 2-Oxoglutarate. Isocitrate + NADP+ <=> Oxalosuccinate + NADPH + H+ (R01899, EC 1.1.1.42). Catalysed by isocitrate dehydrogenase: Pcryo_0315, Pcryo_0314. Then: Oxalosuccinate <=> 2-Oxoglutarate + CO2 (R00268, EC 1.1.1.42). Catalysed by isocitrate dehydrogenase: Pcryo_0315, Pcryo_0314. Alternatively: Isocitrate + NADP+ <=> 2-Oxoglutarate + CO2 + NADPH + H+ (R00267, EC 1.1.1.42). Catalysed by isocitrate dehydrogenase: Pcryo_0315, Pcryo_0314.
4. 2-Oxoglutarate + Enzyme N6-(lipoyl)lysine => [Dihydrolipoyllysine-residue succinyltransferase] S-succinyldihydrolipoyllysine. 2-Oxoglutarate + Thiamin diphosphate <=> 3-Carboxy-1-hydroxypropyl-ThPP + CO2 (R00621, EC 1.2.4.2). Catalysed by 2-oxoglutarate dehydrogenase E1 component: Pcryo_0111. Then: 3-Carboxy-1-hydroxypropyl-ThPP + Enzyme N6-(lipoyl)lysine <=> [Dihydrolipoyllysine-residue succinyltransferase] S-succinyldihydrolipoyllysine + Thiamin diphosphate (R03316, EC 1.2.4.2). Catalysed by 2-oxoglutarate dehydrogenase E1 component: Pcryo_0111. Alternatively: 2-Oxoglutarate + Enzyme N6-(lipoyl)lysine <=> [Dihydrolipoyllysine-residue succinyltransferase] S-succinyldihydrolipoyllysine + CO2 (R01700, EC 1.2.4.2). Catalysed by 2-oxoglutarate dehydrogenase E1 component: Pcryo_0111.
5. [Dihydrolipoyllysine-residue succinyltransferase] S-succinyldihydrolipoyllysine <=> Succinyl-CoA + Enzyme N6-(dihydrolipoyl)lysine. Succinyl-CoA + Enzyme N6-(dihydrolipoyl)lysine <=> CoA + [Dihydrolipoyllysine-residue succinyltransferase] S-succinyldihydrolipoyllysine (R02570, EC 2.3.1.61). Catalysed by 2-oxoglutarate dehydrogenase E2 component (dihydrolipoamide succinyltransferase): Pcryo_0112.
6. Enzyme N6-(dihydrolipoyl)lysine <=> Enzyme N6-(lipoyl)lysine. Enzyme N6-(dihydrolipoyl)lysine + NAD+ <=> Enzyme N6-(lipoyl)lysine + NADH + H+ (R07618, EC 1.8.1.4). Catalysed by dihydrolipoyl dehydrogenase: Pcryo_0113, Pcryo_0774.
7. Succinyl-CoA <=> Succinate. ATP + Succinate + CoA <=> ADP + Orthophosphate + Succinyl-CoA (R00405, EC 6.2.1.5). Catalysed by succinyl-CoA synthetase alpha subunit: Pcryo_0115; succinyl-CoA synthetase beta subunit: Pcryo_0114. Alternatively: Succinyl-CoA + Acetate <=> Acetyl-CoA + Succinate (R10343, EC 2.8.3.18). Catalysed by succinyl-CoA:acetate CoA-transferase: Pcryo_1227.
8. Succinate <=> Fumarate. Quinone + Succinate <=> Hydroquinone + Fumarate (R02164, EC 1.3.5.1). Catalysed by succinate dehydrogenase flavoprotein subunit: Pcryo_0109; succinate dehydrogenase iron-sulfur subunit: Pcryo_0110; succinate dehydrogenase cytochrome b subunit: Pcryo_0107; succinate dehydrogenase membrane anchor subunit: Pcryo_0108.
9. Fumarate <=> (S)-Malate. (S)-Malate <=> Fumarate + H2O (R01082, EC 4.2.1.2). Catalysed by fumarate hydratase, class II: Pcryo_1894.
10. (S)-Malate <=> Oxaloacetate. (S)-Malate + NAD+ <=> Oxaloacetate + NADH + H+ (R00342, EC 1.1.1.37). Catalysed by malate dehydrogenase: Pcryo_2044.

[Pyruvate oxidation, pyruvate => acetyl-CoA (module M00307, complete in this genome)]
1. Pyruvate + Thiamin diphosphate => 2-(alpha-Hydroxyethyl)thiamine diphosphate. Pyruvate + Thiamin diphosphate <=> 2-(alpha-Hydroxyethyl)thiamine diphosphate + CO2 (R00014, EC 1.2.4.1). Catalysed by pyruvate dehydrogenase E1 component: Pcryo_1050.
2. 2-(alpha-Hydroxyethyl)thiamine diphosphate + Enzyme N6-(lipoyl)lysine <=> [Dihydrolipoyllysine-residue acetyltransferase] S-acetyldihydrolipoyllysine + Thiamin diphosphate (R03270, EC 1.2.4.1). Catalysed by pyruvate dehydrogenase E1 component: Pcryo_1050.
3. [Dihydrolipoyllysine-residue acetyltransferase] S-acetyldihydrolipoyllysine <=> Acetyl-CoA + Enzyme N6-(dihydrolipoyl)lysine. Acetyl-CoA + Enzyme N6-(dihydrolipoyl)lysine <=> CoA + [Dihydrolipoyllysine-residue acetyltransferase] S-acetyldihydrolipoyllysine (R02569, EC 2.3.1.12). Catalysed by pyruvate dehydrogenase E2 component (dihydrolipoyllysine-residue acetyltransferase): Pcryo_1051.
- Alternative to steps 1-3: Pyruvate => Acetyl-CoA. Pyruvate + CoA + NAD+ <=> Acetyl-CoA + CO2 + NADH + H+ (R00209, EC 1.2.1.104). Catalysed by pyruvate dehydrogenase E1 component: Pcryo_1050; dihydrolipoyl dehydrogenase: Pcryo_0113, Pcryo_0774; pyruvate dehydrogenase E2 component (dihydrolipoyllysine-residue acetyltransferase): Pcryo_1051.
4. Enzyme N6-(dihydrolipoyl)lysine <=> Enzyme N6-(lipoyl)lysine. Reaction R07618 (Pcryo_0113, Pcryo_0774), as in step 6 of module M00009.

[Modules complete in this genome]
- Citrate cycle, first carbon oxidation, oxaloacetate => 2-oxoglutarate (M00010)
- Citrate cycle, second carbon oxidation, 2-oxoglutarate => oxaloacetate (M00011)
- Citrate cycle (TCA cycle, Krebs cycle) (M00009)
- Pyruvate oxidation, pyruvate => acetyl-CoA (M00307)
- Methylcitrate cycle (M00982)
